# beta-Lactam resistance - Arcobacter sp. L
KEGG pathway arc01501
Organism: Arcobacter sp. L (Prokaryotes > Bacteria > Campylobacterota > Arcobacter)
Genes are placed on KEGG's reference pathway by orthology. The organism may not use every step.
Class: Human Diseases > Drug resistance: antimicrobial

Interactions and regulation (reference wiring, genes placed by orthology):
  Key: -> activation, -| inhibition, => induced expression, =| repressed expression, --- binding, -+- dissociation, ..> indirect effect, -/- lost interaction, ... state change.
  ABLL_1963 [oxa] -| beta-Lactam antibiotics
  beta-Lactam antibiotics -| ABLL_2482 [mrcA]; ABLL_1249 [mrdA]; ABLL_2492 [ftsI]; the complex of ABLL_0732 [acrB]/ABLL_1055 [acrB]/ABLL_2790 [acrB] + ABLL_0731 [acrA]/ABLL_1056 [acrA]/ABLL_2789 [acrA] + ABLL_0394 [tolC] group (ABLL_0394 [tolC], ABLL_0733 [tolC], ABLL_0835 [tolC], ABLL_0853 [tolC], ABLL_1057 [tolC], ABLL_1245 [tolC], ABLL_2234 [tolC], ABLL_2568 [oprM], ABLL_2791 [oprM])

Genes:
  ABLL_1750: glycosyl hydrolase [K01207; EC 3.2.1.52]
  ABLL_0731: efflux transport protein [K03585]
  ABLL_1056: multidrug efflux RND membrane fusion protein [K03585]
  ABLL_2789: HlyD family multidrug efflux protein [K03585]
  ABLL_0732: acriflavin resistance protein [K18138]
  ABLL_1055: transport protein [K18138]
  ABLL_2790: AcrB/AcrD/AcrF family multidrug efflux protein [K18138]
  ABLL_2568: putative fusaric acid resistance protein [K18139]
  ABLL_2791: RND efflux system outer membrane lipoprotein [K18139]
  ABLL_0394: conserved hypothetical protein [K12340]
  ABLL_0733: outer membrane efflux protein [K12340]
  ABLL_0835: conserved hypothetical protein [K12340]
  ABLL_0853: conserved hypothetical protein [K12340]
  ABLL_1057: outer membrane efflux protein [K12340]
  ABLL_1245: outer membrane efflux protein [K12340]
  ABLL_2234: outer membrane efflux protein [K12340]
  ABLL_2482: penicillin-binding protein 1A [K05366; EC 2.4.99.28, 3.4.16.4]
  ABLL_1249: penicillin-binding protein [K05515; EC 3.4.16.4]
  ABLL_2492: cell division protein FtsW [K03587; EC 3.4.16.4]
  ABLL_1963: beta-lactamase [K17838; EC 3.5.2.6]
  [EC:3.5.2.6]
